UDP-alpha-D-xylose biosynthesis in Allotamlana fucoidanivorans

Class: Nucleotide-sugar biosynthesis. Proteins placed by automatic annotation (unreviewed entries).

Other members. Genes: FGF67_00515 (A0A5C4SRU3)
